L-isoleucine biosynthesis in Mycolicibacterium vulneris

Class: Amino-acid biosynthesis. Proteins placed by automatic annotation (unreviewed entries).

Sub-pathway: 2-oxobutanoate from L-threonine
Step 1 of 1: threonine ammonia-lyase (EC 4.3.1.19). Genes: ilvA (B8W69_02135, A0A1X2LD65)
  L-threonine = 2-oxobutanoate + NH4(+) [RHEA:22108]

Sub-pathway: L-isoleucine from 2-oxobutanoate
Step 1 of 4: acetolactate synthase (EC 2.2.1.6). Genes: B8W69_25300 (A0A1X2KMM2), B8W69_25305 (A0A1X2KMU6), B8W69_25080 (A0A1X2KP00), B8W69_18185 (A0A1X2KV24), B8W69_17840 (A0A1X2KW07), B8W69_17565 (A0A1X2KWX4), B8W69_10180 (A0A1X2L5V6), B8W69_06925 (A0A1X2L9W7), B8W69_05955 (A0A1X2LBH3)
  2 pyruvate + H(+) = (2S)-2-acetolactate + CO2 [RHEA:25249]
Step 2 of 4: ketol-acid reductoisomerase (NADP(+)) (EC 1.1.1.86); ketol-acid reductoisomerase [NAD(P)(+)] (EC 1.1.1.383). Genes: ilvC (B8W69_25295, A0A1X2KMU1)
  (2R)-2,3-dihydroxy-3-methylbutanoate + NADP(+) = (2S)-2-acetolactate + NADPH + H(+) [RHEA:22068]
  (2R,3R)-2,3-dihydroxy-3-methylpentanoate + NADP(+) = (S)-2-ethyl-2-hydroxy-3-oxobutanoate + NADPH + H(+) [RHEA:13493]
Step 3 of 4: dihydroxy-acid dehydratase (EC 4.2.1.9). Genes: ilvD (B8W69_18100, A0A1X2KW16)
  (2R,3R)-2,3-dihydroxy-3-methylpentanoate = (S)-3-methyl-2-oxopentanoate + H2O [RHEA:27694]
  (2R)-2,3-dihydroxy-3-methylbutanoate = 3-methyl-2-oxobutanoate + H2O [RHEA:24809]
Step 4 of 4: branched-chain-amino-acid transaminase (EC 2.6.1.42). Genes: B8W69_28540 (A0A1X2KIP6)
  L-isoleucine + 2-oxoglutarate = (S)-3-methyl-2-oxopentanoate + L-glutamate [RHEA:24801]
  L-valine + 2-oxoglutarate = 3-methyl-2-oxobutanoate + L-glutamate [RHEA:24813]
  L-leucine + 2-oxoglutarate = 4-methyl-2-oxopentanoate + L-glutamate [RHEA:18321]
